Threonine and Lysine Metabolism in Microbacterium ginsengisoli DSM 18659
Subsystem of EMBL GEMs Microbacterium ginsengisoli DSM 18659, a genome-scale metabolic model of Microbacterium ginsengisoli DSM 18659. It holds 13 reactions and 16 genes.
The model file names no subsystems; reactions are grouped by the subsystem or pathway that their identifiers have in BiGG, VMH, KEGG or MetaCyc, so a group may be only a fragment of its pathway.

- L-Aspartate + ATP <-> 4-Phospho-L-aspartate + ADP in the cytosol. Aspartate kinase (EC 2.7.2.4), encoded by RR49_RS02225.
- L-Aspartate 4-semialdehyde + NADP+ + Phosphate <-> 4-Phospho-L-aspartate + H+ + NADPH in the cytosol. Aspartate-semialdehyde dehydrogenase (EC 1.2.1.11), encoded by RR49_RS02230.
- L-Allo-threonine + NADP+ <-> L-2-Amino-3-oxobutanoate + H+ + NADPH in the cytosol. L-allo-threonine dehydrogenase (EC 1.1.1.381), encoded by RR49_RS09345 or RR49_RS11985.
- L-Homoserine + NADP+ <-> L-Aspartate 4-semialdehyde + H+ + NADPH in the cytosol. Homoserine dehydrogenase (NADPH) (EC 1.1.1.3), encoded by RR49_RS03410.
- L-Aspartate 4-semialdehyde + Pyruvate -> 2,3-Dihydrodipicolinate + H+ + 2 H2O in the cytosol. Dihydrodipicolinate synthase, encoded by dapA.
- 2,3-Dihydrodipicolinate + H+ + NADPH -> NADP+ + 2,3,4,5-Tetrahydrodipicolinate in the cytosol. Dihydrodipicolinate reductase (NADPH) (EC 1.3.1.26), encoded by dapB.
- H2O + Succinyl-CoA + 2,3,4,5-Tetrahydrodipicolinate -> CoA + N-Succinyl-2-L-amino-6-oxoheptanedioate in the cytosol. Tetrahydrodipicolinate succinylase (EC 2.3.1.117), encoded by dapD.
- 2-Oxoglutarate + N-Succinyl-LL-2,6-diaminoheptanedioate <-> L-Glutamate + N-Succinyl-2-L-amino-6-oxoheptanedioate in the cytosol. Succinyldiaminopimelate transaminase (EC 2.6.1.17), encoded by WP_045245702.1 or dapC.
- ATP + L-Homoserine -> ADP + H+ + O-Phospho-L-homoserine in the cytosol. Homoserine kinase (EC 2.7.1.39), encoded by WP_045246664.1.
- H2O + O-Phospho-L-homoserine -> Phosphate + L-Threonine in the cytosol. Threonine synthase (EC 4.2.3.1), encoded by thrC.
- H2O + N-Succinyl-LL-2,6-diaminoheptanedioate -> LL-2,6-Diaminoheptanedioate + Succinate in the cytosol. Succinyl-diaminopimelate desuccinylase (EC 3.5.1.18), encoded by dapE or RR49_RS13560.
- LL-2,6-Diaminoheptanedioate <-> Meso-2,6-Diaminoheptanedioate in the cytosol. Diaminopimelate epimerase (EC 5.1.1.7), encoded by dapF.
- Meso-2,6-Diaminoheptanedioate + H+ -> CO2 + L-Lysine in the cytosol. Diaminopimelate decarboxylase (EC 4.1.1.20), encoded by lysA.